Organism: Oryza meyeriana var. granulata

Inferred computationally, by protein orthology, from the curated rice pathway; names of forms and residue numbers follow that pathway's proteins.

Steps in order:

1. glutamate-1-semialdehyde 2,1-aminomutase
glutamate-1-semialdehyde -> 5-amino-levulinate
Compartment: plastid stroma
Catalysed by: Homologues of glutamate-1-semialdehyde 2,1-aminomutase (LOC_OS08G41990.1), glutamate-1-semialdehyde 2,1-aminomutase activity (EC 5.4.3.8)
Where:
  glutamate-1-semialdehyde = (S)-4-amino-5-oxopentanoic acid
  5-amino-levulinate = 5-ammoniolevulinate
  Homologues of glutamate-1-semialdehyde 2,1-aminomutase (LOC_OS08G41990.1) = any of GrLcomp78086_c0_seq1, GrLcomp59579_c0_seq1
Leads to: step 2

2. porphobilinogen synthase
2 5-amino-levulinate -> PBG + 2 H2O
Compartment: plastid stroma
Catalysed by: Homologues of porphobilinogen synthase (LOC_OS06G49110.1), porphobilinogen synthase activity (EC 4.2.1.24)
Where:
  PBG = porphobilinogen(1-)
  Homologues of porphobilinogen synthase (LOC_OS06G49110.1) = any of GrLcomp60236_c0_seq1, GrLcomp30188_c0_seq1
Leads to: step 3

3. hydroxymethylbilane synthase
4 PBG + H2O -> 4 NH3 + HMBL
Compartment: plastid stroma
Catalysed by: Homologues of hydroxymethylbilane synthase (LOC_OS02G07230.1), hydroxymethylbilane synthase activity (EC 2.5.1.61)
Where:
  HMBL = preuroporphyrinogen(8-)
  Homologues of hydroxymethylbilane synthase (LOC_OS02G07230.1) = any of GrLcomp36333_c0_seq1, GrLcomp33897_c0_seq1
Leads to: step 4

4. uroporphyrinogen-III synthase
HMBL -> H2O + uroporphyrinogen-III
Compartment: plastid stroma
Catalysed by: Homologues of uroporphyrinogen-III synthase (LOC_OS03G08730.1), uroporphyrinogen-III synthase activity (EC 4.2.1.75)
Where:
  Homologues of uroporphyrinogen-III synthase (LOC_OS03G08730.1) = any of GrLcomp58238_c0_seq1, GrLcomp75969_c0_seq1

Members (8): GrLcomp30188_c0_seq1, GrLcomp33897_c0_seq1, GrLcomp36333_c0_seq1, GrLcomp58238_c0_seq1, GrLcomp59579_c0_seq1, GrLcomp60236_c0_seq1, GrLcomp75969_c0_seq1, GrLcomp78086_c0_seq1

Name of the pathway: Tetrapyrrole biosynthesis I
Plant Reactome R-OGR-4827054; GO: tetrapyrrole biosynthetic process (GO:0033014)

Parent pathway: Cofactor biosyntheses